Pathway: Amino sugar and nucleotide sugar metabolism - Flagellimonas cixiensis
KEGG pathway fcx00520
Organism: Flagellimonas cixiensis (Prokaryotes > Bacteria > Bacteroidota > Flagellimonas)
The steps and any description are KEGG's general ones. This genome's genes are matched to them by orthology.
Only part of this genome's gene assignments is listed here.
Class: Metabolism > Glycan biosynthesis and metabolism

[GDP-Man biosynthesis, Fru-6P => GDP-Man (module M01000, complete in this genome)]
1. D-Fructose 6-phosphate <=> D-Mannose 6-phosphate. Reaction R00772.
2. D-Mannose 6-phosphate <=> D-Mannose 1-phosphate (R01818, EC 5.4.2.8). Catalysed by phosphomannomutase: glmM (ABT310_14185).
3. D-Mannose 1-phosphate <=> GDP-mannose. GTP + D-Mannose 1-phosphate <=> Diphosphate + GDP-mannose (R00885, EC 2.7.7.13). Catalysed by mannose-1-phosphate guanylyltransferase: ABT310_03420.

[UDP-MurNAc biosynthesis, Fru-6P => UDP-MurNAc (module M00995, partly present)]
1. D-Fructose 6-phosphate => D-Glucosamine 6-phosphate. L-Glutamine + D-Fructose 6-phosphate <=> L-Glutamate + D-Glucosamine 6-phosphate (R00768, EC 2.6.1.16). Catalysed by glutamine---fructose-6-phosphate transaminase (isomerizing): glmS (ABT310_05195).
2. D-Glucosamine 6-phosphate <=> alpha-D-Glucosamine 1-phosphate. Reaction R02060.
3. alpha-D-Glucosamine 1-phosphate => N-Acetyl-alpha-D-glucosamine 1-phosphate. Reaction R05332.
4. N-Acetyl-alpha-D-glucosamine 1-phosphate => UDP-N-acetyl-alpha-D-glucosamine. Reaction R00416.
5. UDP-N-acetyl-alpha-D-glucosamine => UDP-N-acetyl-3-(1-carboxyvinyl)-D-glucosamine. Phosphoenolpyruvate + UDP-N-acetyl-alpha-D-glucosamine <=> UDP-N-acetyl-3-(1-carboxyvinyl)-D-glucosamine + Orthophosphate (R00660, EC 2.5.1.7). Catalysed by UDP-N-acetylglucosamine 1-carboxyvinyltransferase: murA (ABT310_12825).
6. UDP-N-acetyl-3-(1-carboxyvinyl)-D-glucosamine => UDP-N-acetylmuramate. UDP-N-acetylmuramate + NAD+ <=> UDP-N-acetyl-3-(1-carboxyvinyl)-D-glucosamine + NADH + H+ (R03191, EC 1.3.1.98). Catalysed by UDP-N-acetylmuramate dehydrogenase: murB (ABT310_10115). Alternatively: UDP-N-acetylmuramate + NADP+ <=> UDP-N-acetyl-3-(1-carboxyvinyl)-D-glucosamine + NADPH + H+ (R03192, EC 1.3.1.98). Catalysed by UDP-N-acetylmuramate dehydrogenase: murB.

[Further reactions]
  alpha-D-Glucose => alpha-D-Glucose 6-phosphate. Polyphosphate + alpha-D-Glucose <=> Polyphosphate + alpha-D-Glucose 6-phosphate (R02189, EC 2.7.1.63). Catalysed by polyphosphate glucokinase: ppgK (ABT310_02480).
  UDP-glucose <=> UDP-alpha-D-galactose (R00291, EC 5.1.3.2). Catalysed by UDP-glucose 4-epimerase: galE (ABT310_08455).
  N-Acetylmuramic acid 6-phosphate <=> N-Acetyl-D-glucosamine 6-phosphate. (R)-Lactate + N-Acetyl-D-glucosamine 6-phosphate <=> N-Acetylmuramic acid 6-phosphate + H2O (R08555, EC 4.2.1.126). Catalysed by N-acetylmuramic acid 6-phosphate etherase: murQ (ABT310_01075).
  alpha-D-Glucose 6-phosphate <=> beta-D-Fructose 6-phosphate (R02740, EC 5.3.1.9). Catalysed by glucose-6-phosphate isomerase: pgi (ABT310_05370).
  alpha-D-Glucose 6-phosphate <=> D-Fructose 6-phosphate (R13199, EC 5.3.1.9). Catalysed by glucose-6-phosphate isomerase: pgi.
  D-Glucose 1-phosphate <=> CDP-glucose. CTP + D-Glucose 1-phosphate <=> Diphosphate + CDP-glucose (R00956, EC 2.7.7.33). Catalysed by glucose-1-phosphate cytidylyltransferase: rfbF (ABT310_06420).
  D-Fructose => D-Fructose 6-phosphate. ATP + D-Fructose <=> ADP + D-Fructose 6-phosphate (R00760, EC 2.7.1.4). Catalysed by fructokinase: ABT310_05580.

[Modules complete in this genome]
  GDP-Man biosynthesis, Fru-6P => GDP-Man (M01000)
